Pyruvate oxidation in Musicola paradisiaca Ech703

Genome GCF_000023545.1 (Gammaproteobacteria); 6 of 10 orthologous groups present.

- AceF, Pyruvate/2-oxoglutarate dehydrogenase complex, dihydrolipoamide acyltransferase (E2) component (COG0508; EC 2.3.1.12): DD703_RS03400 (WP_012764305.1, 616 aa), DD703_RS05760 (WP_012764767.1, 406 aa), DD703_RS11555 (WP_015854009.1, 248 aa)
- PorA, Pyruvate:ferredoxin oxidoreductase or related 2-oxoacid:ferredoxin oxidoreductase, alpha subunit (COG0674; EC 1.2.7.1): DD703_RS02490 (WP_012764120.1, 1170 aa), DD703_RS16145 (WP_015854912.1, 1177 aa)
- PorB, Pyruvate:ferredoxin oxidoreductase or related 2-oxoacid:ferredoxin oxidoreductase, beta subunit (COG1013; EC 1.2.7.1): DD703_RS02490 (WP_012764120.1, 1170 aa), DD703_RS16145 (WP_015854912.1, 1177 aa)
- PorG, Pyruvate:ferredoxin oxidoreductase or related 2-oxoacid:ferredoxin oxidoreductase, gamma subunit (COG1014; EC 1.2.7.1): DD703_RS02490 (WP_012764120.1, 1170 aa), DD703_RS16145 (WP_015854912.1, 1177 aa)
- PflD, Pyruvate-formate lyase (COG1882; EC 2.3.1.54): DD703_RS11190 (WP_015853939.1, 760 aa)
- AceE, Pyruvate dehydrogenase complex, dehydrogenase (E1) component (COG2609; EC 1.2.4.1): DD703_RS03395 (WP_012764304.1, 887 aa)
Not found in this genome: AcoB (COG0022), AcoA (COG1071), PorD (COG1144), PDC1 (COG3961)
